Organism: Capitella teleta. Proteins placed by automatic annotation (unreviewed entries).

Sub-pathway: allantoate from (S)-allantoin
Step 1 of 1: allantoinase (EC 3.5.2.5). Genes: CapteG19397 (R7VI57)
  (S)-allantoin + H2O = allantoate + H(+) [RHEA:17029]

Pathway: (S)-allantoin degradation (nitrogen metabolism) in Capitella teleta.
